Pathway: Pentose and glucuronate interconversions - Saprospira grandis
KEGG pathway sgn00040
Organism: Saprospira grandis (Prokaryotes > Bacteria > Bacteroidota > Saprospira)
Projected from a reference pathway through KEGG orthologs, so not all of it need apply to this organism.
Class: Metabolism > Carbohydrate metabolism

Reactions
* UDP-glucose <=> UDP-glucuronate. UDP-glucose + H2O + 2 NAD+ <=> UDP-glucuronate + 2 NADH + 2 H+ (R00286, EC 1.1.1.22). Catalysed by UDPglucose 6-dehydrogenase: ugd (SGRA_1727).
* D-Ribulose 5-phosphate <=> D-Xylulose 5-phosphate (R01529, EC 5.1.3.1). Catalysed by ribulose-phosphate 3-epimerase: rpe (SGRA_3477).
